Glycine cleavage in Propionibacterium freudenreichii sub freudenreichii 20271T

Genome GCF_000940845.1 (Actinomycetota); 5 of 5 orthologous groups present.

- GcvP1, Glycine cleavage system protein P (pyridoxal-binding), N-terminal domain (COG0403; EC 1.4.4.2): RM25_RS04720 (WP_013161124.1, 971 aa)
  N(6)-[(R)-lipoyl]-L-lysyl-[glycine-cleavage complex H protein] + glycine + H(+) = N(6)-[(R)-S(8)-aminomethyldihydrolipoyl]-L-lysyl-[glycine-cleavage complex H protein] + CO2
- GcvP2, Glycine cleavage system protein P (pyridoxal-binding), C-terminal domain (COG1003; EC 1.4.4.2): RM25_RS04720 (WP_013161124.1, 971 aa)
  N(6)-[(R)-lipoyl]-L-lysyl-[glycine-cleavage complex H protein] + glycine + H(+) = N(6)-[(R)-S(8)-aminomethyldihydrolipoyl]-L-lysyl-[glycine-cleavage complex H protein] + CO2
- GcvT, Glycine cleavage system protein T (aminomethyltransferase) (COG0404; EC 2.1.2.10): RM25_RS07450 (WP_036942592.1, 373 aa)
  N(6)-[(R)-S(8)-aminomethyldihydrolipoyl]-L-lysyl-[protein] + (6S)-5,6,7,8-tetrahydrofolate = N(6)-[(R)-dihydrolipoyl]-L-lysyl-[protein] + (6R)-5,10-methylene-5,6,7,8-tetrahydrofolate + NH4(+)
- GcvH, Glycine cleavage system protein H (lipoate-binding) (COG0509): RM25_RS04695 (WP_013161129.1, 127 aa)
- Lpd, Dihydrolipoyl dehydrogenase (COG1249; EC 1.8.1.4): RM25_RS05360 (WP_013160990.1, 466 aa), RM25_RS06125 (WP_044636193.1, 476 aa), RM25_RS09430 (WP_013161843.1, 506 aa)
  N(6)-[(R)-dihydrolipoyl]-L-lysyl-[protein] + NAD(+) = N(6)-[(R)-lipoyl]-L-lysyl-[protein] + NADH + H(+)
